Gluconeogenesis in Peptostreptococcus anaerobius 653-L

Class: Carbohydrate biosynthesis. Proteins placed by automatic annotation (unreviewed entries).

Member: fructose-bisphosphatase (EC 3.1.3.11). Genes: fbp (HMPREF0631_0370, D3MPP6)
  beta-D-fructose 1,6-bisphosphate + H2O = beta-D-fructose 6-phosphate + phosphate [RHEA:11064]
Member: pyruvate, water dikinase (EC 2.7.9.2). Genes: HMPREF0631_0687 (D3MSU4)
  pyruvate + ATP + H2O = phosphoenolpyruvate + AMP + phosphate + 2 H(+) [RHEA:11364]
Member: glucose-6-phosphate isomerase (EC 5.3.1.9). Genes: pgi (HMPREF0631_1253, D3MR50)
  alpha-D-glucose 6-phosphate = beta-D-fructose 6-phosphate [RHEA:11816]
Member: triose-phosphate isomerase (EC 5.3.1.1). Genes: tpiA (HMPREF0631_1758, D3MRG7)
  D-glyceraldehyde 3-phosphate = dihydroxyacetone phosphate [RHEA:18585]
Member: pyruvate carboxylase (EC 6.4.1.1). Genes: pyc (HMPREF0631_0010, D3MTL5)
  hydrogencarbonate + pyruvate + ATP = oxaloacetate + ADP + phosphate + H(+) [RHEA:20844]
